# External stimuli response > symbiont > symbiosis signalling pathway

Organism: Schrenkiella parvula
Source: MapMan bin assignment (PLAZA 5.0)

External stimuli response > symbiont > symbiosis signalling pathway > LysM receptor kinase (NFR1/LYK3) (2):
Sp4g15920 Sp4g02700

External stimuli response > symbiont > symbiosis signalling pathway > infection-specific kinase (RINRK) (1):
- Sp7g07050

External stimuli response > symbiont > symbiosis signalling pathway > calcium cation channel (DMI1/Pollux/Castor) (2):
Sp6g11680 Sp2g08530

External stimuli response > symbiont > symbiosis signalling pathway > NSP1-NSP2 nodulation initiation complex (2):
- Sp3g12280
- Sp6g09800

External stimuli response > symbiont > symbiosis signalling pathway > transcription factor (ERN1) (1):
- Sp6g24610

External stimuli response > symbiont > symbiosis signalling pathway > transcription factor (NIN) (9):
Sp5g31480, Sp1g18360, Sp5g03570, Sp7g33050, Sp7g37430, Sp3g30490, Sp7g21990, Sp2g00220, Sp4g25590

Identifier: 26.10.1
Parent bin: External stimuli response > symbiont
Child terms with annotated genes: External stimuli response > symbiont > symbiosis signalling pathway > LysM receptor kinase (NFR1/LYK3) (2); External stimuli response > symbiont > symbiosis signalling pathway > infection-specific kinase (RINRK) (1); External stimuli response > symbiont > symbiosis signalling pathway > calcium cation channel (DMI1/Pollux/Castor) (2); External stimuli response > symbiont > symbiosis signalling pathway > NSP1-NSP2 nodulation initiation complex (2); External stimuli response > symbiont > symbiosis signalling pathway > transcription factor (ERN1) (1); External stimuli response > symbiont > symbiosis signalling pathway > transcription factor (NIN) (9)
